Organism: Fusarium graminearum PH-1. Proteins placed by automatic annotation (unreviewed entries).

Sub-pathway: L-kynurenine from L-tryptophan
Step 2 of 2: arylformamidase (EC 3.5.1.9). Genes: FGRAMPH1_01T24049 (I1RSL2), FGRAMPH1_01T22071 (I1SAS5)
  N-formyl-L-kynurenine + H2O = L-kynurenine + formate + H(+) [RHEA:13009]

Pathway: L-tryptophan degradation via kynurenine pathway (amino-acid degradation) in Fusarium graminearum PH-1.
